Organism: Solanum tuberosum
Source: MapMan bin assignment (PLAZA 5.0)

Genes assigned to this bin (1):
- LOC102592496 (protein PTST, chloroplastic)

MapMan bin: Carbohydrate metabolism > starch metabolism > biosynthesis > starch synthase activities > amylose biosynthesis regulatory scaffold protein
Identifier: 3.2.2.4.7
Parent bin: Carbohydrate metabolism > starch metabolism > biosynthesis > starch synthase activities
